# Pyruvate metabolism - Gemella sanguinis
KEGG pathway gsa00620
Organism: Gemella sanguinis (Prokaryotes > Bacteria > Bacilli > Gemella)
Genes are placed on KEGG's reference pathway by orthology. The organism may not use every step.
Only part of this genome's gene assignments is listed here.
Class: Metabolism > Carbohydrate metabolism

Reactions
- Pyruvate <=> Acetyl-CoA. 2 Reduced ferredoxin + Acetyl-CoA + CO2 + 2 H+ <=> 2 Oxidized ferredoxin + Pyruvate + CoA (R01196, EC 1.2.7.11). Catalysed by 2-oxoglutarate/2-oxoacid ferredoxin oxidoreductase subunit alpha: FOC50_02175; 2-oxoglutarate/2-oxoacid ferredoxin oxidoreductase subunit beta: FOC50_02170.
- Pyruvate + Thiamin diphosphate => 2-(alpha-Hydroxyethyl)thiamine diphosphate. Pyruvate + Thiamin diphosphate <=> 2-(alpha-Hydroxyethyl)thiamine diphosphate + CO2 (R00014, EC 1.2.4.1). Catalysed by pyruvate dehydrogenase E1 component subunit alpha: FOC50_05835.
- 2-(alpha-Hydroxyethyl)thiamine diphosphate + Enzyme N6-(lipoyl)lysine <=> [Dihydrolipoyllysine-residue acetyltransferase] S-acetyldihydrolipoyllysine + Thiamin diphosphate (R03270, EC 1.2.4.1). Catalysed by pyruvate dehydrogenase E1 component subunit alpha: FOC50_05835.
- [Dihydrolipoyllysine-residue acetyltransferase] S-acetyldihydrolipoyllysine <=> Acetyl-CoA + Enzyme N6-(dihydrolipoyl)lysine. Acetyl-CoA + Enzyme N6-(dihydrolipoyl)lysine <=> CoA + [Dihydrolipoyllysine-residue acetyltransferase] S-acetyldihydrolipoyllysine (R02569, EC 2.3.1.12). Catalysed by pyruvate dehydrogenase E2 component (dihydrolipoyllysine-residue acetyltransferase): FOC50_05845.
- Enzyme N6-(dihydrolipoyl)lysine <=> Enzyme N6-(lipoyl)lysine. Enzyme N6-(dihydrolipoyl)lysine + NAD+ <=> Enzyme N6-(lipoyl)lysine + NADH + H+ (R07618, EC 1.8.1.4). Catalysed by dihydrolipoyl dehydrogenase: lpdA (FOC50_05850).
- Pyruvate <=> Phosphoenolpyruvate. ATP + Pyruvate + Orthophosphate <=> AMP + Phosphoenolpyruvate + Diphosphate (R00206, EC 2.7.9.1). Catalysed by pyruvate, orthophosphate dikinase: FOC50_06580.
- Acetyl-CoA <=> Acetyl phosphate. Acetyl-CoA + Orthophosphate <=> CoA + Acetyl phosphate (R00230, EC 2.3.1.8). Catalysed by phosphate acetyltransferase: pta (FOC50_05740).
- Acetyl-CoA + Formate <=> Pyruvate. Acetyl-CoA + Formate <=> CoA + Pyruvate (R00212, EC 2.3.1.54). Catalysed by formate C-acetyltransferase: pflB (FOC50_01805).
- Acetyl-CoA => Acetoacetyl-CoA. 2 Acetyl-CoA <=> CoA + Acetoacetyl-CoA (R00238, EC 2.3.1.9). Catalysed by acetyl-CoA C-acetyltransferase: FOC50_04830.
- (S)-Malate => (S)-Lactate. (S)-Malate <=> (S)-Lactate + CO2 (R11074, EC 4.1.1.101). Catalysed by malolactic enzyme: maeA (FOC50_03715).
- Acetaldehyde <=> Acetate. Acetaldehyde + NAD+ + H2O <=> Acetate + NADH + H+ (R00710, EC 1.2.1.3). Catalysed by aldehyde dehydrogenase (NAD+): FOC50_00740.
- Methylglyoxal => Pyruvate. Methylglyoxal + NAD+ + H2O <=> Pyruvate + NADH + H+ (R00203, EC 1.2.1.22). Catalysed by lactaldehyde dehydrogenase / glycolaldehyde dehydrogenase: aldA (FOC50_02770).
- (S)-Lactaldehyde => (S)-Lactate. (S)-Lactaldehyde + NAD+ + H2O <=> (S)-Lactate + NADH + H+ (R01446, EC 1.2.1.22). Catalysed by lactaldehyde dehydrogenase / glycolaldehyde dehydrogenase: aldA.

Modules complete in this genome
- Phosphate acetyltransferase-acetate kinase pathway, acetyl-CoA => acetate (M00579)
